# GSVIVG01020612001 targets

Organism: Vitis vinifera
Source: PlantRegMap
Method: promoter scan with the factor's binding motif, no further support

Genes with the motif in their promoter (787):
GSVIVG01021304001, GSVIVG01007863001, GSVIVG01029392001, GSVIVG01011990001, GSVIVG01018728001, GSVIVG01033398001, GSVIVG01011423001, GSVIVG01013741001, GSVIVG01030365001, GSVIVG01025801001, GSVIVG01014604001, GSVIVG01014647001, GSVIVG01024224001, GSVIVG01024458001, GSVIVG01031787001, GSVIVG01019757001, GSVIVG01027658001, GSVIVG01017396001, GSVIVG01019456001, GSVIVG01023660001, GSVIVG01018187001, GSVIVG01013477001, GSVIVG01022182001, GSVIVG01035646001, GSVIVG01037084001,
GSVIVG01005816001, GSVIVG01012820001, GSVIVG01019908001, GSVIVG01020996001, GSVIVG01038131001, GSVIVG01016118001, GSVIVG01009954001, GSVIVG01020308001, GSVIVG01007963001, GSVIVG01009288001, GSVIVG01005205001, GSVIVG01001142001, GSVIVG01014446001, GSVIVG01030804001, GSVIVG01027075001, GSVIVG01032399001, GSVIVG01016161001, GSVIVG01029397001, GSVIVG01019680001, GSVIVG01014584001, GSVIVG01030079001, GSVIVG01021071001, GSVIVG01019589001, GSVIVG01026865001, GSVIVG01032699001,
GSVIVG01016816001, GSVIVG01021651001, GSVIVG01005597001, GSVIVG01016498001, GSVIVG01020190001, GSVIVG01001495001, GSVIVG01003576001, GSVIVG01001352001, GSVIVG01031265001, GSVIVG01003499001, GSVIVG01018977001, GSVIVG01006375001, GSVIVG01031905001, GSVIVG01014648001, GSVIVG01011101001, GSVIVG01031583001, GSVIVG01020365001, GSVIVG01000461001, GSVIVG01010047001, GSVIVG01009092001, GSVIVG01026877001, GSVIVG01002987001, GSVIVG01017731001, GSVIVG01034319001, GSVIVG01020459001,
GSVIVG01000913001, GSVIVG01027998001, GSVIVG01028145001, GSVIVG01005237001, GSVIVG01031632001, GSVIVG01015175001, GSVIVG01006086001, GSVIVG01038674001, GSVIVG01034308001, GSVIVG01003880001, GSVIVG01037667001, GSVIVG01020614001, GSVIVG01031108001, GSVIVG01010118001, GSVIVG01006305001, GSVIVG01034428001, GSVIVG01037259001, GSVIVG01015171001, GSVIVG01009722001, GSVIVG01031731001, GSVIVG01032057001, GSVIVG01009057001, GSVIVG01032484001, GSVIVG01027681001, GSVIVG01000832001,
GSVIVG01034264001, GSVIVG01010744001, GSVIVG01007840001, GSVIVG01035790001, GSVIVG01037479001, GSVIVG01001813001, GSVIVG01038580001, GSVIVG01016736001, GSVIVG01029992001, GSVIVG01002932001, GSVIVG01006088001, GSVIVG01017058001, GSVIVG01027425001, GSVIVG01036046001, GSVIVG01015113001, GSVIVG01031582001, GSVIVG01025230001, GSVIVG01008343001, GSVIVG01028895001, GSVIVG01013365001, GSVIVG01038080001, GSVIVG01009961001, GSVIVG01015063001, GSVIVG01016738001, GSVIVG01010109001,
GSVIVG01037885001, GSVIVG01026156001, GSVIVG01027162001, GSVIVG01017663001, GSVIVG01031678001, GSVIVG01008680001, GSVIVG01022309001, GSVIVG01037954001, GSVIVG01019259001, GSVIVG01011424001, GSVIVG01035834001, GSVIVG01024024001, GSVIVG01022496001, GSVIVG01036635001, GSVIVG01031256001, GSVIVG01017636001, GSVIVG01020409001, GSVIVG01003170001, GSVIVG01017135001, GSVIVG01011450001, GSVIVG01034912001, GSVIVG01014186001, GSVIVG01000458001, GSVIVG01031236001, GSVIVG01008862001,
GSVIVG01015906001, GSVIVG01032613001, GSVIVG01003814001, GSVIVG01031279001, GSVIVG01026508001, GSVIVG01031881001, GSVIVG01017117001, GSVIVG01002631001, GSVIVG01017849001, GSVIVG01001305001, GSVIVG01037446001, GSVIVG01021527001, GSVIVG01038619001, GSVIVG01019719001, GSVIVG01014443001, GSVIVG01034956001, GSVIVG01024105001, GSVIVG01031521001, GSVIVG01035717001, GSVIVG01026873001, GSVIVG01026106001, GSVIVG01035652001, GSVIVG01009607001, GSVIVG01037949001, GSVIVG01030133001,
GSVIVG01019000001, GSVIVG01010015001, GSVIVG01023113001, GSVIVG01022995001, GSVIVG01017860001, GSVIVG01019918001, GSVIVG01038579001, GSVIVG01030132001, GSVIVG01012100001, GSVIVG01020539001, GSVIVG01010269001, GSVIVG01028294001, GSVIVG01027490001, GSVIVG01038238001, GSVIVG01009745001, GSVIVG01027950001, GSVIVG01026661001, GSVIVG01017112001, GSVIVG01038237001, GSVIVG01026640001, GSVIVG01018361001, GSVIVG01028378001, GSVIVG01032425001, GSVIVG01009261001, GSVIVG01023235001,
GSVIVG01015349001, GSVIVG01003526001, GSVIVG01035133001, GSVIVG01014424001, GSVIVG01025699001, GSVIVG01016502001, GSVIVG01018586001, GSVIVG01028123001, GSVIVG01033181001, GSVIVG01017048001, GSVIVG01017816001, GSVIVG01007700001, GSVIVG01010308001, GSVIVG01035804001, GSVIVG01016259001, GSVIVG01007070001, GSVIVG01029546001, GSVIVG01024874001, GSVIVG01020588001, GSVIVG01001641001, GSVIVG01029875001, GSVIVG01017545001, GSVIVG01017489001, GSVIVG01024609001, GSVIVG01024977001,
GSVIVG01022144001, GSVIVG01000254001, GSVIVG01016672001, GSVIVG01034073001, GSVIVG01029639001, GSVIVG01029738001, GSVIVG01004060001, GSVIVG01032466001, GSVIVG01030206001, GSVIVG01024102001, GSVIVG01014448001, GSVIVG01016134001, GSVIVG01021958001, GSVIVG01031460001, GSVIVG01013264001, GSVIVG01034373001, GSVIVG01030534001, GSVIVG01007922001, GSVIVG01002212001, GSVIVG01015967001, GSVIVG01030033001, GSVIVG01016906001, GSVIVG01037332001, GSVIVG01025107001, GSVIVG01009003001,
GSVIVG01020030001, GSVIVG01001059001, GSVIVG01013581001, GSVIVG01037367001, GSVIVG01037427001, GSVIVG01034960001, GSVIVG01005931001, GSVIVG01015930001, GSVIVG01035255001, GSVIVG01027054001, GSVIVG01008427001, GSVIVG01035242001, GSVIVG01033867001, GSVIVG01013318001, GSVIVG01003498001, GSVIVG01029902001, GSVIVG01026871001, GSVIVG01021193001, GSVIVG01037411001, GSVIVG01015855001, GSVIVG01016184001, GSVIVG01018571001, GSVIVG01034489001, GSVIVG01023002001, GSVIVG01004461001,
GSVIVG01020157001, GSVIVG01024109001, GSVIVG01018374001, GSVIVG01026000001, GSVIVG01032614001, GSVIVG01013612001, GSVIVG01011757001, GSVIVG01011807001, GSVIVG01008744001, GSVIVG01010449001, GSVIVG01033127001, GSVIVG01000137001, GSVIVG01022331001, GSVIVG01025518001, GSVIVG01026946001, GSVIVG01012830001, GSVIVG01016029001, GSVIVG01017767001, GSVIVG01037798001, GSVIVG01004808001, GSVIVG01028664001, GSVIVG01038281001, GSVIVG01030620001, GSVIVG01037807001, GSVIVG01013381001,
GSVIVG01011592001, GSVIVG01028823001, GSVIVG01001431001, GSVIVG01030568001, GSVIVG01022470001, GSVIVG01035675001, GSVIVG01020711001, GSVIVG01032925001, GSVIVG01007918001, GSVIVG01028741001, GSVIVG01027435001, GSVIVG01025357001, GSVIVG01020930001, GSVIVG01008960001, GSVIVG01035674001, GSVIVG01035212001, GSVIVG01015204001, GSVIVG01027999001, GSVIVG01031116001, GSVIVG01030126001, GSVIVG01012178001, GSVIVG01001466001, GSVIVG01034690001, GSVIVG01034645001, GSVIVG01022397001,
GSVIVG01023602001, GSVIVG01000289001, GSVIVG01010343001, GSVIVG01015140001, GSVIVG01017007001, GSVIVG01011086001, GSVIVG01035429001, GSVIVG01016592001, GSVIVG01009343001, GSVIVG01013364001, GSVIVG01017363001, GSVIVG01002894001, GSVIVG01006393001, GSVIVG01026230001, GSVIVG01035514001, GSVIVG01010184001, GSVIVG01032677001, GSVIVG01017175001, GSVIVG01011778001, GSVIVG01020074001, GSVIVG01009962001, GSVIVG01008902001, GSVIVG01021822001, GSVIVG01028627001, GSVIVG01025106001,
GSVIVG01000932001, GSVIVG01034710001, GSVIVG01025182001, GSVIVG01008037001, GSVIVG01026440001, GSVIVG01037626001, GSVIVG01033929001, GSVIVG01010741001, GSVIVG01016099001, GSVIVG01017843001, GSVIVG01036513001, GSVIVG01002711001, GSVIVG01032155001, GSVIVG01009657001, GSVIVG01033479001, GSVIVG01020340001, GSVIVG01037857001, GSVIVG01000460001, GSVIVG01001527001, GSVIVG01011803001, GSVIVG01001885001, GSVIVG01037978001, GSVIVG01022214001, GSVIVG01035987001, GSVIVG01021896001,
GSVIVG01021662001, GSVIVG01028365001, GSVIVG01038138001, GSVIVG01016991001, GSVIVG01009232001, GSVIVG01018757001, GSVIVG01018865001, GSVIVG01020524001, GSVIVG01001259001, GSVIVG01008754001, GSVIVG01024889001, GSVIVG01019733001, GSVIVG01027394001, GSVIVG01020905001, GSVIVG01000284001, GSVIVG01000389001, GSVIVG01032851001, GSVIVG01004907001, GSVIVG01036944001, GSVIVG01029009001, GSVIVG01026505001, GSVIVG01035089001, GSVIVG01000717001, GSVIVG01001121001, GSVIVG01027477001,
GSVIVG01028862001, GSVIVG01011453001, GSVIVG01029293001, GSVIVG01006263001, GSVIVG01025583001, GSVIVG01000400001, GSVIVG01027391001, GSVIVG01016675001, GSVIVG01015139001, GSVIVG01016822001, GSVIVG01023867001, GSVIVG01037947001, GSVIVG01028099001, GSVIVG01000216001, GSVIVG01027598001, GSVIVG01028879001, GSVIVG01005168001, GSVIVG01027409001, GSVIVG01007190001, GSVIVG01028141001, GSVIVG01006502001, GSVIVG01011177001, GSVIVG01003545001, GSVIVG01022994001, GSVIVG01009182001,
GSVIVG01020131001, GSVIVG01007785001, GSVIVG01034474001, GSVIVG01028809001, GSVIVG01004324001, GSVIVG01030870001, GSVIVG01025530001, GSVIVG01005667001, GSVIVG01029862001, GSVIVG01018426001, GSVIVG01021658001, GSVIVG01034310001, GSVIVG01032524001, GSVIVG01003372001, GSVIVG01019047001, GSVIVG01000152001, GSVIVG01001703001, GSVIVG01001333001, GSVIVG01009010001, GSVIVG01029053001, GSVIVG01036012001, GSVIVG01017878001, GSVIVG01018097001, GSVIVG01012956001, GSVIVG01026507001,
GSVIVG01002223001, GSVIVG01036842001, GSVIVG01025008001, GSVIVG01015297001, GSVIVG01035374001, GSVIVG01025901001, GSVIVG01021351001, GSVIVG01008863001, GSVIVG01027249001, GSVIVG01011431001, GSVIVG01028091001, GSVIVG01013566001, GSVIVG01032263001, GSVIVG01034693001, GSVIVG01016417001, GSVIVG01020587001, GSVIVG01008472001, GSVIVG01004010001, GSVIVG01037758001, GSVIVG01037043001, GSVIVG01037138001, GSVIVG01021224001, GSVIVG01033451001, GSVIVG01031264001, GSVIVG01013576001,
GSVIVG01033788001, GSVIVG01014206001, GSVIVG01035671001, GSVIVG01032646001, GSVIVG01009936001, GSVIVG01020000001, GSVIVG01029011001, GSVIVG01033780001, GSVIVG01008997001, GSVIVG01015571001, GSVIVG01001195001, GSVIVG01017160001, GSVIVG01010797001, GSVIVG01027465001, GSVIVG01029982001, GSVIVG01037398001, GSVIVG01011162001, GSVIVG01008728001, GSVIVG01000549001, GSVIVG01029063001, GSVIVG01033413001, GSVIVG01016180001, GSVIVG01021135001, GSVIVG01032636001, GSVIVG01003273001,
GSVIVG01030370001, GSVIVG01033445001, GSVIVG01002452001, GSVIVG01025725001, GSVIVG01017252001, GSVIVG01010868001, GSVIVG01017291001, GSVIVG01026892001, GSVIVG01016402001, GSVIVG01035654001, GSVIVG01035645001, GSVIVG01014051001, GSVIVG01023951001, GSVIVG01008736001, GSVIVG01017339001, GSVIVG01036691001, GSVIVG01015387001, GSVIVG01008401001, GSVIVG01013291001, GSVIVG01026493001, GSVIVG01035484001, GSVIVG01017487001, GSVIVG01010106001, GSVIVG01003215001, GSVIVG01011397001,
GSVIVG01017770001, GSVIVG01033920001, GSVIVG01011593001, GSVIVG01028624001, GSVIVG01027068001, GSVIVG01027615001, GSVIVG01024237001, GSVIVG01013467001, GSVIVG01012434001, GSVIVG01000949001, GSVIVG01025417001, GSVIVG01036551001, GSVIVG01028929001, GSVIVG01001895001, GSVIVG01035634001, GSVIVG01035291001, GSVIVG01016729001, GSVIVG01010526001, GSVIVG01005258001, GSVIVG01007552001, GSVIVG01001215001, GSVIVG01005722001, GSVIVG01037650001, GSVIVG01003189001, GSVIVG01034136001,
GSVIVG01032704001, GSVIVG01001782001, GSVIVG01013764001, GSVIVG01023990001, GSVIVG01035098001, GSVIVG01017340001, GSVIVG01016481001, GSVIVG01004712001, GSVIVG01020855001, GSVIVG01030248001, GSVIVG01027811001, GSVIVG01003530001, GSVIVG01019765001, GSVIVG01036279001, GSVIVG01026430001, GSVIVG01027632001, GSVIVG01020546001, GSVIVG01022606001, GSVIVG01015987001, GSVIVG01000205001, GSVIVG01033108001, GSVIVG01019763001, GSVIVG01003274001, GSVIVG01007760001, GSVIVG01018272001,
GSVIVG01012762001, GSVIVG01029532001, GSVIVG01031010001, GSVIVG01034328001, GSVIVG01014400001, GSVIVG01032781001, GSVIVG01035172001, GSVIVG01016932001, GSVIVG01001639001, GSVIVG01018548001, GSVIVG01024479001, GSVIVG01003721001, GSVIVG01020093001, GSVIVG01012431001, GSVIVG01036529001, GSVIVG01020615001, GSVIVG01027825001, GSVIVG01003975001, GSVIVG01025848001, GSVIVG01013265001, GSVIVG01028704001, GSVIVG01003805001, GSVIVG01026829001, GSVIVG01016570001, GSVIVG01012768001,
GSVIVG01012085001, GSVIVG01020782001, GSVIVG01029897001, GSVIVG01020056001, GSVIVG01009322001, GSVIVG01034139001, GSVIVG01028736001, GSVIVG01025533001, GSVIVG01003730001, GSVIVG01004460001, GSVIVG01012875001, GSVIVG01021299001, GSVIVG01001746001, GSVIVG01009014001, GSVIVG01031917001, GSVIVG01024394001, GSVIVG01027462001, GSVIVG01038161001, GSVIVG01025229001, GSVIVG01036014001, GSVIVG01023576001, GSVIVG01031446001, GSVIVG01022750001, GSVIVG01009849001, GSVIVG01023936001,
GSVIVG01011073001, GSVIVG01032845001, GSVIVG01023216001, GSVIVG01028900001, GSVIVG01008701001, GSVIVG01019545001, GSVIVG01012518001, GSVIVG01035376001, GSVIVG01027361001, GSVIVG01010233001, GSVIVG01010535001, GSVIVG01027617001, GSVIVG01033372001, GSVIVG01015790001, GSVIVG01032368001, GSVIVG01019702001, GSVIVG01017183001, GSVIVG01037873001, GSVIVG01013154001, GSVIVG01016975001, GSVIVG01031210001, GSVIVG01001773001, GSVIVG01037671001, GSVIVG01014998001, GSVIVG01031214001,
GSVIVG01010923001, GSVIVG01038086001, GSVIVG01019952001, GSVIVG01038417001, GSVIVG01016706001, GSVIVG01029220001, GSVIVG01012968001, GSVIVG01012318001, GSVIVG01023994001, GSVIVG01021092001, GSVIVG01023803001, GSVIVG01019626001, GSVIVG01009188001, GSVIVG01003829001, GSVIVG01017546001, GSVIVG01034151001, GSVIVG01013246001, GSVIVG01008333001, GSVIVG01016735001, GSVIVG01009019001, GSVIVG01030183001, GSVIVG01027074001, GSVIVG01009074001, GSVIVG01028961001, GSVIVG01012086001,
GSVIVG01012124001, GSVIVG01001514001, GSVIVG01021789001, GSVIVG01034060001, GSVIVG01003977001, GSVIVG01029901001, GSVIVG01009562001, GSVIVG01033416001, GSVIVG01020215001, GSVIVG01009441001, GSVIVG01021657001, GSVIVG01033404001, GSVIVG01032065001, GSVIVG01012511001, GSVIVG01027973001, GSVIVG01027938001, GSVIVG01035669001, GSVIVG01015386001, GSVIVG01001501001, GSVIVG01038520001, GSVIVG01020666001, GSVIVG01016674001, GSVIVG01001771001, GSVIVG01034295001, GSVIVG01018544001,
GSVIVG01018026001, GSVIVG01030250001, GSVIVG01033791001, GSVIVG01027676001, GSVIVG01024728001, GSVIVG01029241001, GSVIVG01031968001, GSVIVG01029239001, GSVIVG01021040001, GSVIVG01018352001, GSVIVG01022652001, GSVIVG01009723001, GSVIVG01000843001, GSVIVG01001502001, GSVIVG01000080001, GSVIVG01016409001, GSVIVG01029550001, GSVIVG01009479001, GSVIVG01017691001, GSVIVG01009958001, GSVIVG01018597001, GSVIVG01017602001, GSVIVG01028030001, GSVIVG01018823001, GSVIVG01008183001,
GSVIVG01008166001, GSVIVG01014996001, GSVIVG01027067001, GSVIVG01024168001, GSVIVG01033319001, GSVIVG01018488001, GSVIVG01022461001, GSVIVG01022999001, GSVIVG01012263001, GSVIVG01035483001, GSVIVG01025325001, GSVIVG01010088001, GSVIVG01016648001, GSVIVG01037248001, GSVIVG01001670001, GSVIVG01027684001, GSVIVG01012840001, GSVIVG01030265001, GSVIVG01022280001, GSVIVG01015383001, GSVIVG01032192001, GSVIVG01027410001, GSVIVG01017212001, GSVIVG01001876001, GSVIVG01010760001,
GSVIVG01036703001, GSVIVG01021058001, GSVIVG01008907001, GSVIVG01018629001, GSVIVG01032578001, GSVIVG01009021001, GSVIVG01023952001, GSVIVG01035316001, GSVIVG01031202001, GSVIVG01008940001, GSVIVG01016368001, GSVIVG01035750001, GSVIVG01019778001, GSVIVG01013614001, GSVIVG01016049001, GSVIVG01023842001, GSVIVG01019974001, GSVIVG01010039001, GSVIVG01025931001, GSVIVG01024057001, GSVIVG01025950001, GSVIVG01008608001, GSVIVG01012200001, GSVIVG01014854001, GSVIVG01019019001,
GSVIVG01024893001, GSVIVG01035623001, GSVIVG01001872001, GSVIVG01003916001, GSVIVG01033052001, GSVIVG01003277001, GSVIVG01017799001, GSVIVG01003920001, GSVIVG01036527001, GSVIVG01021186001, GSVIVG01018455001, GSVIVG01024956001
